Riboflavin biosynthesis in Denitrobacterium detoxificans

Class: Cofactor biosynthesis. Proteins placed by automatic annotation (unreviewed entries).

Sub-pathway: 2-hydroxy-3-oxobutyl phosphate from D-ribulose 5-phosphate
Step 1 of 1: 3,4-dihydroxy-2-butanone-4-phosphate synthase (EC 4.1.99.12); GTP cyclohydrolase II (EC 3.5.4.25). Genes: ribBA (SAMN02910314_00509, A0A1H8QJ84)
  D-ribulose 5-phosphate = (2S)-2-hydroxy-3-oxobutyl phosphate + formate + H(+) [RHEA:18457]
  GTP + 4 H2O = 2,5-diamino-6-hydroxy-4-(5-phosphoribosylamino)-pyrimidine + formate + 2 phosphate + 3 H(+) [RHEA:23704]

Sub-pathway: 5-amino-6-(D-ribitylamino)uracil from GTP
Step 2 of 4: diaminohydroxyphosphoribosylaminopyrimidine deaminase (EC 3.5.4.26); 5-amino-6-(5-phosphoribosylamino)uracil reductase (EC 1.1.1.193). Genes: SAMN02910314_00511 (A0A1H8QK17)
  2,5-diamino-6-hydroxy-4-(5-phosphoribosylamino)-pyrimidine + H2O + H(+) = 5-amino-6-(5-phospho-D-ribosylamino)uracil + NH4(+) [RHEA:21868]
  5-amino-6-(5-phospho-D-ribitylamino)uracil + NADP(+) = 5-amino-6-(5-phospho-D-ribosylamino)uracil + NADPH + H(+) [RHEA:17845]

Sub-pathway: riboflavin from 2-hydroxy-3-oxobutyl phosphate and 5-amino-6-(D-ribitylamino)uracil
Step 1 of 2: 6,7-dimethyl-8-ribityllumazine synthase (EC 2.5.1.78). Genes: ribH (SAMN02910314_00508, A0A1H8QJS0)
  (2S)-2-hydroxy-3-oxobutyl phosphate + 5-amino-6-(D-ribitylamino)uracil = 6,7-dimethyl-8-(1-D-ribityl)lumazine + phosphate + 2 H2O + H(+) [RHEA:26152]
